# Aspartate Metabolism (SMP0385491)

Organism: Alistipes onderdonkii WAL 8169 = DSM 19147
Category: Metabolite Pathway / Metabolic
Propagated by homology from SMP0000809

## Summary
Aspartate is synthesized from and broken down to oxaloacetate, a TCA cycle intermediate, via a reversible transamination reaction with glutamate. This reaction is catalyzed by the aminotransferase AspC or TyrB. Aspartate is a component of proteins and is involved in many biosyntheses pathways like NAD biosynthesis and beta-alanine metabolism. Aspartate can also be synthesized from fumaric acid through an aspartate ammonia lyase. Aspartate also participates in the synthesis of L-asparagine through two different methods, either through aspartate ammonia ligase or asparagine synthetase B. Aspartate is also a precursor of fumaric acid. Again it has two possible ways of synthesizing it. First set of reactions follows an adenylo succinate synthetase that yields adenylsuccinic acid and then adenylosuccinate lyase in turns leads to fumaric acid. The second way is through argininosuccinate synthase that yields argininosuccinic acid and then argininosuccinate lyase in turns leads to fumaric acid.

## Compounds and other labels in the diagram
Adenylsuccinic acid; Argininosuccinic acid; Citrulline; Fumaric acid; Inosinic acid; L-Arginine; L-Asparagine; L-Aspartic acid; L-Glutamic acid; L-Glutamine; N-carbamoyl-L-aspartate; NAD; Oxalacetic acid; Oxoglutaric acid